Organism: Anthoceros agrestis
Source: MapMan bin assignment (PLAZA 5.0)

Genes assigned to this bin (1):
- AagrBONN_evm.TU.Sc2ySwM_117.2240

MapMan bin: DNA damage response > homologous recombination repair (HR) > DNA resection MRE11-RAD50-NBS1 (MRN) complex > component MRE11
Identifier: 14.3.3.1
Parent bin: DNA damage response > homologous recombination repair (HR) > DNA resection MRE11-RAD50-NBS1 (MRN) complex
